Secondary metabolism > terpenoids > terpene biosynthesis > triterpenoid synthase
Zostera marina, MapMan bin assignment (PLAZA 5.0)

Identifier: 9.1.4.3
Parent bin: Secondary metabolism > terpenoids > terpene biosynthesis

Genes assigned to this bin (1):
- Zosma01g40370
